beta-Lactam resistance - Shewanella youngdeokensis
KEGG pathway syou01501
Organism: Shewanella youngdeokensis (Prokaryotes > Bacteria > other Gammaproteobacteria > Shewanella)
The steps and any description are KEGG's general ones. This genome's genes are matched to them by orthology.
Only part of this genome's gene assignments is listed here.
Class: Human Diseases > Drug resistance: antimicrobial

## Interactions and regulation (reference wiring, genes placed by orthology)
beta-Lactam antibiotics inhibits mrdA and the complex of RGE70_04670 [acrB] + RGE70_00695 [acrA]/RGE70_04675 [acrA]/RGE70_11070 [acrA] + RGE70_08345 [tolC].

## Genes
nagZ (RGE70_06615): beta-N-acetylhexosaminidase [K01207; EC 3.2.1.52]
RGE70_00695: efflux RND transporter periplasmic adaptor subunit [K03585]
RGE70_04675: efflux RND transporter periplasmic adaptor subunit [K03585]
RGE70_11070: efflux RND transporter periplasmic adaptor subunit [K03585]
mrdA (RGE70_03645): penicillin-binding protein 2 [K05515; EC 3.4.16.4]
RGE70_08345: TolC family protein [K12340]
RGE70_04670: multidrug efflux RND transporter permease subunit [K18138]
